Pathway: Carbapenem biosynthesis - Corynebacterium variabile
KEGG pathway cva00332
Organism: Corynebacterium variabile (Prokaryotes > Bacteria > Actinomycetota > Corynebacterium)
Derived from the reference map by orthology, which does not show that the pathway is active here.
Class: Metabolism > Biosynthesis of other secondary metabolites

Carbapenems are broad-spectrum beta-lactam antibiotics, which are often considered as the antibiotics of last resort. A naturally occurring carbapenem, thienamycin, was first discovered in Streptomyces cattleya. This diagram shows how a simple carbapenem, carbapenem-3-carboxylate, is synthesized from malonyl-CoA and pyrroline-5-carboxylate. For structurally complex carbapenems, such as thienamycin, olivanic acid, epi-thienamycin and carbapenems of the OA-6129 group, uncertainty remains about the mechanism and timing for the inversion of the C-5 carbapenam bridgehead, the desaturation of the C-2/C-3 bond and the attachment of the C-2 and C-6 side chains.

Reactions
- L-Glutamate => L-Glutamyl 5-phosphate. ATP + L-Glutamate <=> ADP + L-Glutamyl 5-phosphate (R00239, EC 2.7.2.11). Catalysed by glutamate 5-kinase: proB (CVAR_0925).
- L-Glutamyl 5-phosphate => L-Glutamate 5-semialdehyde. L-Glutamate 5-semialdehyde + Orthophosphate + NADP+ <=> L-Glutamyl 5-phosphate + NADPH + H+ (R03313, EC 1.2.1.41). Catalysed by glutamate-5-semialdehyde dehydrogenase: proA (CVAR_0926).
